Thiamine metabolism - Suttonella sp. R2A3
KEGG pathway sutr00730
Organism: Suttonella sp. R2A3 (Prokaryotes > Bacteria > other Gammaproteobacteria > Suttonella)
Derived from the reference map by orthology, which does not show that the pathway is active here.
Class: Metabolism > Metabolism of cofactors and vitamins

[Thiamine salvage pathway, HMP/HET => TMP (module M00899, complete in this genome)]
Step 1: 5-(2-Hydroxyethyl)-4-methylthiazole => 4-Methyl-5-(2-phosphooxyethyl)thiazole. ATP + 5-(2-Hydroxyethyl)-4-methylthiazole <=> ADP + 4-Methyl-5-(2-phosphooxyethyl)thiazole (R04448, EC 2.7.1.50). Catalysed by hydroxyethylthiazole kinase: thiM (L0B52_02390).
Step 2: New starting compound: 4-Amino-5-hydroxymethyl-2-methylpyrimidine => 4-Amino-2-methyl-5-(phosphooxymethyl)pyrimidine. ATP + 4-Amino-5-hydroxymethyl-2-methylpyrimidine <=> ADP + 4-Amino-2-methyl-5-(phosphooxymethyl)pyrimidine (R03471, EC 2.7.1.49). Catalysed by hydroxymethylpyrimidine/phosphomethylpyrimidine kinase: thiD (L0B52_03790).
Step 3: 4-Amino-2-methyl-5-(phosphooxymethyl)pyrimidine => 4-Amino-5-hydroxymethyl-2-methylpyrimidine diphosphate. ATP + 4-Amino-2-methyl-5-(phosphooxymethyl)pyrimidine <=> ADP + 4-Amino-5-hydroxymethyl-2-methylpyrimidine diphosphate (R04509, EC 2.7.4.7). Catalysed by hydroxymethylpyrimidine/phosphomethylpyrimidine kinase: thiD.
Step 4: 4-Amino-5-hydroxymethyl-2-methylpyrimidine diphosphate + 4-Methyl-5-(2-phosphooxyethyl)thiazole => Thiamin monophosphate. 4-Amino-5-hydroxymethyl-2-methylpyrimidine diphosphate + 4-Methyl-5-(2-phosphooxyethyl)thiazole <=> Diphosphate + Thiamin monophosphate (R03223, EC 2.5.1.3). Catalysed by thiamine-phosphate pyrophosphorylase: thiE (L0B52_02385).

[Further reactions]
* 4-Amino-5-hydroxymethyl-2-methylpyrimidine diphosphate + 2-(2-Carboxy-4-methylthiazol-5-yl)ethyl phosphate => Thiamin monophosphate. 4-Amino-5-hydroxymethyl-2-methylpyrimidine diphosphate + 2-(2-Carboxy-4-methylthiazol-5-yl)ethyl phosphate <=> Thiamin monophosphate + Diphosphate + CO2 (R10712, EC 2.5.1.3). Catalysed by thiamine-phosphate pyrophosphorylase: thiE.
* Thiamin monophosphate => Thiamine. Thiamin monophosphate + H2O <=> Thiamine + Orthophosphate (R02135, EC 3.1.3.1, 3.1.3.100). Catalysed by alkaline phosphatase: L0B52_08580; ribosome biogenesis GTPase / thiamine phosphate phosphatase: rsgA (L0B52_05020).
* Thiamine => Thiamin diphosphate. ATP + Thiamine <=> AMP + Thiamin diphosphate (R00619, EC 2.7.6.2). Catalysed by thiamine pyrophosphokinase: L0B52_06600.
* Thiamin diphosphate => Thiamin monophosphate. Thiamin diphosphate + H2O <=> Thiamin monophosphate + Orthophosphate (R00615, EC 3.6.1.-). Catalysed by ribosome biogenesis GTPase / thiamine phosphate phosphatase: rsgA.
* Thiamin diphosphate => Thiamin triphosphate. Thiamin diphosphate + ADP <=> Thiamin triphosphate + AMP (R11319, EC 2.7.4.3). Catalysed by adenylate kinase: L0B52_03245.
* Thiamine => 4-Amino-5-hydroxymethyl-2-methylpyrimidine + 5-(2-Hydroxyethyl)-4-methylthiazole. Thiamine + H2O <=> 4-Amino-5-hydroxymethyl-2-methylpyrimidine + 5-(2-Hydroxyethyl)-4-methylthiazole + H+ (R02133, EC 3.5.99.2). Catalysed by thiaminase (transcriptional activator TenA): L0B52_03810, tenA (L0B52_03815).
* 4-Amino-5-aminomethyl-2-methylpyrimidine => 4-Amino-5-hydroxymethyl-2-methylpyrimidine. 4-Amino-5-aminomethyl-2-methylpyrimidine + H2O <=> 4-Amino-5-hydroxymethyl-2-methylpyrimidine + Ammonia (R09993, EC 3.5.99.2). Catalysed by thiaminase (transcriptional activator TenA): L0B52_03810, tenA.
* D-Glyceraldehyde 3-phosphate + Pyruvate => 1-Deoxy-D-xylulose 5-phosphate. Pyruvate + D-Glyceraldehyde 3-phosphate <=> 1-Deoxy-D-xylulose 5-phosphate + CO2 (R05636, EC 2.2.1.7). Catalysed by 1-deoxy-D-xylulose-5-phosphate synthase: L0B52_02835.
* [Enzyme]-cysteine + L-Cysteine => [Enzyme]-S-sulfanylcysteine. [Enzyme]-cysteine + L-Cysteine <=> [Enzyme]-S-sulfanylcysteine + L-Alanine (R07460, EC 2.8.1.7). Catalysed by cysteine desulfurase: L0B52_03765.

[Modules complete in this genome]
* Thiamine salvage pathway, HMP/HET => TMP (M00899)
